Organism: Cryobacterium tepidiphilum. Proteins placed by automatic annotation (unreviewed entries).

Sub-pathway: 1-deoxy-D-xylulose 5-phosphate from D-glyceraldehyde 3-phosphate and pyruvate
Step 1 of 1: 1-deoxy-D-xylulose-5-phosphate synthase (EC 2.2.1.7). Genes: dxs (EEJ31_04180, A0A3M8LM42)
  D-glyceraldehyde 3-phosphate + pyruvate + H(+) = 1-deoxy-D-xylulose 5-phosphate + CO2 [RHEA:12605]

Pathway: 1-deoxy-D-xylulose 5-phosphate biosynthesis (metabolic intermediate biosynthesis) in Cryobacterium tepidiphilum.
